Organism: Pandoraea captiosa. Proteins placed by automatic annotation (unreviewed entries).

Sub-pathway: thiamine diphosphate from thiamine phosphate
Step 1 of 1: thiamine-phosphate kinase (EC 2.7.4.16). Genes: thiL (PCA31118_02645, A0A5E5A664)
  thiamine phosphate + ATP = thiamine diphosphate + ADP [RHEA:15913]

Not placed at a step:
Member: phosphomethylpyrimidine synthase (EC 4.1.99.17). Genes: thiC (PCA31118_04096, A0A5E5AI08)
  5-amino-1-(5-phospho-beta-D-ribosyl)imidazole + S-adenosyl-L-methionine = 4-amino-2-methyl-5-(phosphooxymethyl)pyrimidine + CO + 5'-deoxyadenosine + formate + L-methionine + 3 H(+) [RHEA:24840]
Member: thiazole synthase (EC 2.8.1.10). Genes: thiG (PCA31118_04246, A0A5E5AJ86)
  [ThiS sulfur-carrier protein]-C-terminal-Gly-aminoethanethioate + 2-iminoacetate + 1-deoxy-D-xylulose 5-phosphate = [ThiS sulfur-carrier protein]-C-terminal Gly-Gly + 2-[(2R,5Z)-2-carboxy-4-methylthiazol-5(2H)-ylidene]ethyl phosphate + 2 H2O + H(+) [RHEA:26297]
Other members. Genes: PCA31118_02552 (A0A5E5A4A1), PCA31118_03880 (A0A5E5ACY4)

Pathway: thiamine diphosphate biosynthesis (cofactor biosynthesis) in Pandoraea captiosa.
